Vitamins and Cofactor Biosynthesis in Gordonia aichiensis NBRC 108223
Subsystem of EMBL GEMs Gordonia aichiensis NBRC 108223, a genome-scale metabolic model of Gordonia aichiensis NBRC 108223. It holds 6 reactions and 4 genes.
The model file names no subsystems; reactions are grouped by the subsystem or pathway that their identifiers have in BiGG, VMH, KEGG or MetaCyc, so a group may be only a fragment of its pathway.

- CoA + H2O => 2 H+ + Pantetheine 4'-phosphate + Adenosine 3',5'-bisphosphate in the cytosol. Acyl Carrier Protein Synthase (EC 3.6.1.-), encoded by WP_005174216.1.
- 4-Amino-5-hydroxymethyl-2-methylpyrimidine + CTP => 4-Amino-2-methyl-5-phosphomethylpyrimidine + CDP + H+ in the cytosol. Hydroxymethylpyrimidine kinase (CTP), encoded by WP_005171825.1.
- 4-Amino-5-hydroxymethyl-2-methylpyrimidine + UTP => 4-Amino-2-methyl-5-phosphomethylpyrimidine + H+ + UDP in the cytosol. Hydroxymethylpyrimidine kinase (UTP), encoded by WP_005171825.1.
- 4-Amino-5-hydroxymethyl-2-methylpyrimidine + GTP => 4-Amino-2-methyl-5-phosphomethylpyrimidine + GDP + H+ in the cytosol. Hydroxymethylpyrimidine kinase (GTP), encoded by WP_005171825.1.
- 2-C-methyl-D-erythritol 2,4-cyclodiphosphate + H+ + Ferredoxin (reduced form 4:2) => 1-hydroxy-2-methyl-2-(E)-butenyl 4-diphosphate + H2O + Ferredoxin (oxidized form 4:2) in the cytosol. 2C-methyl-D-erythritol 2,4 cyclodiphosphate dehydratase, encoded by WP_005176765.1.
- D-4'-Phosphopantothenate + CTP + L-Cysteine => N-((R)-4-Phosphopantothenoyl)-L-cysteine + CDP + H+ + Phosphate in the cytosol. Phosphopantothenate-cysteine ligase (EC 6.3.2.5), encoded by WP_005173243.1.